S-adenosyl-L-methionine biosynthesis in Streptococcus henryi

Class: Amino-acid biosynthesis. Proteins placed by automatic annotation (unreviewed entries).

Sub-pathway: S-adenosyl-L-methionine from L-methionine
Step 1 of 1: methionine adenosyltransferase (EC 2.5.1.6). Genes: metK (SAMN02910293_01736, A0A1G6CQW9)
  L-methionine + ATP + H2O = S-adenosyl-L-methionine + phosphate + diphosphate [RHEA:21080]
